Organism: Microvirgula aerodenitrificans. Proteins placed by automatic annotation (unreviewed entries).

Member: thymidylate synthase (EC 2.1.1.45). Genes: thyA (DAI18_18870, A0A2S0PEU1)
  dUMP + (6R)-5,10-methylene-5,6,7,8-tetrahydrofolate = 7,8-dihydrofolate + dTMP [RHEA:12104]

Pathway: dTTP biosynthesis (pyrimidine metabolism) in Microvirgula aerodenitrificans.
